Pathway: Alanine, aspartate and glutamate metabolism - Aequorivita iocasae
KEGG pathway aic00250
Organism: Aequorivita iocasae (Prokaryotes > Bacteria > Bacteroidota > Aequorivita)
Derived from the reference map by orthology, which does not show that the pathway is active here.
Class: Metabolism > Amino acid metabolism

[Reactions]
* Succinate semialdehyde => Succinate. Succinate semialdehyde + NAD+ + H2O <=> Succinate + NADH + H+ (R00713, EC 1.2.1.16). Catalysed by succinate-semialdehyde dehydrogenase / glutarate-semialdehyde dehydrogenase: JK629_13280, JK629_04205.
* Succinate semialdehyde => Succinate. Succinate semialdehyde + NADP+ + H2O <=> Succinate + NADPH + H+ (R00714, EC 1.2.1.16, 1.2.1.79). Catalysed by succinate-semialdehyde dehydrogenase / glutarate-semialdehyde dehydrogenase: JK629_13280, JK629_04205.
* L-Glutamate <=> Ammonia + 2-Oxoglutarate. L-Glutamate + NAD+ + H2O <=> 2-Oxoglutarate + Ammonia + NADH + H+ (R00243, EC 1.4.1.3). Catalysed by glutamate dehydrogenase (NAD(P)+): JK629_03210.
* L-Glutamate <=> Ammonia + 2-Oxoglutarate. L-Glutamate + NADP+ + H2O <=> 2-Oxoglutarate + Ammonia + NADPH + H+ (R00248, EC 1.4.1.3, 1.4.1.4). Catalysed by glutamate dehydrogenase (NAD(P)+): JK629_03210; glutamate dehydrogenase (NADP+): gdhA (JK629_04225).
* L-Glutamate => L-Glutamine. ATP + L-Glutamate + Ammonia <=> ADP + Orthophosphate + L-Glutamine (R00253, EC 6.3.1.2). Catalysed by glutamine synthetase: JK629_01070.
* L-Glutamine => Ammonia + L-Glutamate. L-Glutamine + H2O <=> L-Glutamate + Ammonia (R00256, EC 3.5.1.2, 6.3.5.5). Catalysed by glutaminase: JK629_13290; carbamoyl-phosphate synthase large subunit: carB (JK629_14650); carbamoyl-phosphate synthase small subunit: carA (JK629_08760).
* L-Glutamine => Carbamoyl phosphate. 2 ATP + L-Glutamine + HCO3- + H2O <=> 2 ADP + Orthophosphate + L-Glutamate + Carbamoyl phosphate (R00575, EC 6.3.5.5). Catalysed by carbamoyl-phosphate synthase large subunit: carB; carbamoyl-phosphate synthase small subunit: carA.
* 2-Oxoglutaramate => 2-Oxoglutarate. 2-Oxoglutaramate + H2O <=> 2-Oxoglutarate + Ammonia (R00269, EC 3.5.1.3). Catalysed by omega-amidase: JK629_03625.
* L-Glutamine => D-Glucosamine 6-phosphate. L-Glutamine + D-Fructose 6-phosphate <=> L-Glutamate + D-Glucosamine 6-phosphate (R00768, EC 2.6.1.16). Catalysed by glutamine---fructose-6-phosphate transaminase (isomerizing): glmS (JK629_03720).
* L-Glutamine => 5-Phosphoribosylamine. 5-Phosphoribosylamine + Diphosphate + L-Glutamate <=> L-Glutamine + 5-Phospho-alpha-D-ribose 1-diphosphate + H2O (R01072, EC 2.4.2.14). Catalysed by amidophosphoribosyltransferase: JK629_05455.
* (S)-1-Pyrroline-5-carboxylate <=> L-Glutamate. (S)-1-Pyrroline-5-carboxylate + NAD+ + 2 H2O <=> L-Glutamate + NADH + H+ (R00707, EC 1.2.1.88). Catalysed by 1-pyrroline-5-carboxylate dehydrogenase: pruA (JK629_01530).
* (S)-1-Pyrroline-5-carboxylate <=> L-Glutamate. (S)-1-Pyrroline-5-carboxylate + NADP+ + 2 H2O <=> L-Glutamate + NADPH + H+ (R00708, EC 1.2.1.88). Catalysed by 1-pyrroline-5-carboxylate dehydrogenase: pruA.
* Pyruvate => L-Alanine. L-Alanine + NAD+ + H2O <=> Pyruvate + Ammonia + NADH + H+ (R00396, EC 1.4.1.1). Catalysed by alanine dehydrogenase: JK629_12330.
* 2-Oxosuccinamate => Oxaloacetate. 2-Oxosuccinamate + H2O <=> Oxaloacetate + Ammonia (R00348, EC 3.5.1.3). Catalysed by omega-amidase: JK629_03625.
* L-Aspartate <=> Oxaloacetate. L-Aspartate + 2-Oxoglutarate <=> Oxaloacetate + L-Glutamate (R00355, EC 2.6.1.1). Catalysed by aspartate aminotransferase: JK629_01245, JK629_01575.
* L-Aspartate => Oxaloacetate. L-Aspartate + H2O + Oxygen <=> Oxaloacetate + Ammonia + Hydrogen peroxide (R00357, EC 1.4.3.16). Catalysed by L-aspartate oxidase: nadB (JK629_10795).
* L-Asparagine => L-Aspartate. L-Asparagine + H2O <=> L-Aspartate + Ammonia (R00485, EC 3.5.1.1). Catalysed by L-asparaginase: JK629_06055, JK629_07140; L-asparaginase / beta-aspartyl-peptidase: JK629_05345, JK629_06170.
* L-Aspartate <=> L-Asparagine. ATP + L-Aspartate + L-Glutamine + H2O <=> AMP + Diphosphate + L-Asparagine + L-Glutamate (R00578, EC 6.3.5.4). Catalysed by asparagine synthase (glutamine-hydrolysing): asnB (JK629_11325), JK629_00490.
* L-Aspartate => N6-(1,2-Dicarboxyethyl)-AMP. GTP + IMP + L-Aspartate <=> GDP + Orthophosphate + N6-(1,2-Dicarboxyethyl)-AMP (R01135, EC 6.3.4.4). Catalysed by adenylosuccinate synthase: JK629_00235.
* N6-(1,2-Dicarboxyethyl)-AMP => Fumarate. N6-(1,2-Dicarboxyethyl)-AMP <=> Fumarate + AMP (R01083, EC 4.3.2.2). Catalysed by adenylosuccinate lyase: purB (JK629_14580).
* L-Aspartate => N-Carbamoyl-L-aspartate. Carbamoyl phosphate + L-Aspartate <=> Orthophosphate + N-Carbamoyl-L-aspartate (R01397, EC 2.1.3.2). Catalysed by aspartate carbamoyltransferase catalytic subunit: JK629_13415.
